Alanine, aspartate and glutamate metabolism - Bradyrhizobium sp. BTAi1
KEGG pathway bbt00250
Organism: Bradyrhizobium sp. BTAi1 (Prokaryotes > Bacteria > Alphaproteobacteria > Bradyrhizobium)
Projected from a reference pathway through KEGG orthologs, so not all of it need apply to this organism.
Class: Metabolism > Amino acid metabolism

GABA (gamma-Aminobutyrate) shunt (module M00027, partly present)
1) L-Glutamate => 4-Aminobutanoate. Reaction R00261. No gene is listed for this step.
2) 4-Aminobutanoate <=> Succinate semialdehyde. 4-Aminobutanoate + 2-Oxoglutarate <=> Succinate semialdehyde + L-Glutamate (R01648, EC 2.6.1.19). Catalysed by 4-aminobutyrate aminotransferase / (S)-3-amino-2-methylpropionate transaminase / 5-aminovalerate transaminase: gabT (BBta_4286). Alternatively: 4-Aminobutanoate + Pyruvate <=> Succinate semialdehyde + L-Alanine (R10178, EC 2.6.1.96). Catalysed by 4-aminobutyrate---pyruvate transaminase: BBta_1928.
3) Succinate semialdehyde => Succinate. Succinate semialdehyde + NAD+ + H2O <=> Succinate + NADH + H+ (R00713, EC 1.2.1.16). Catalysed by succinate-semialdehyde dehydrogenase / glutarate-semialdehyde dehydrogenase: BBta_1602, gabD (BBta_0032), BBta_3039. Alternatively: Succinate semialdehyde + NADP+ + H2O <=> Succinate + NADPH + H+ (R00714, EC 1.2.1.16, 1.2.1.79). Catalysed by succinate-semialdehyde dehydrogenase / glutarate-semialdehyde dehydrogenase: BBta_1602, gabD, BBta_3039.

Further reactions
- L-Glutamate <=> Ammonia + 2-Oxoglutarate. L-Glutamate + NAD+ + H2O <=> 2-Oxoglutarate + Ammonia + NADH + H+ (R00243, EC 1.4.1.3). Catalysed by glutamate dehydrogenase (NAD(P)+): gdh (BBta_2839).
- L-Glutamate <=> Ammonia + 2-Oxoglutarate. L-Glutamate + NADP+ + H2O <=> 2-Oxoglutarate + Ammonia + NADPH + H+ (R00248, EC 1.4.1.13, 1.4.1.3). Catalysed by glutamate dehydrogenase (NAD(P)+): gdh; glutamate synthase (NADPH) large chain: gltB (BBta_1371); glutamate synthase (NADPH) small chain: gltD (BBta_1370).
- L-Glutamine + 2-Oxoglutarate => L-Glutamate. 2 L-Glutamate + NADP+ <=> L-Glutamine + 2-Oxoglutarate + NADPH + H+ (R00114, EC 1.4.1.13). Catalysed by glutamate synthase (NADPH) large chain: gltB; glutamate synthase (NADPH) small chain: gltD.
- L-Glutamate => L-Glutamine. ATP + L-Glutamate + Ammonia <=> ADP + Orthophosphate + L-Glutamine (R00253, EC 6.3.1.2). Catalysed by glutamine synthetase: BBta_0878, BBta_3191, glnII (BBta_4311), glnA (BBta_4581).
- L-Glutamine => Ammonia + L-Glutamate. L-Glutamine + H2O <=> L-Glutamate + Ammonia (R00256, EC 3.5.1.2, 6.3.5.5). Catalysed by glutaminase: BBta_3570; carbamoyl-phosphate synthase large subunit: carB (BBta_6799); carbamoyl-phosphate synthase small subunit: carA (BBta_6791); phosphoribosylformylglycinamidine synthase subunit PurQ / glutaminase: purQ (BBta_5406).
- L-Glutamine => Carbamoyl phosphate. 2 ATP + L-Glutamine + HCO3- + H2O <=> 2 ADP + Orthophosphate + L-Glutamate + Carbamoyl phosphate (R00575, EC 6.3.5.5). Catalysed by carbamoyl-phosphate synthase large subunit: carB; carbamoyl-phosphate synthase small subunit: carA.
- L-Glutamine => D-Glucosamine 6-phosphate. L-Glutamine + D-Fructose 6-phosphate <=> L-Glutamate + D-Glucosamine 6-phosphate (R00768, EC 2.6.1.16). Catalysed by glutamine---fructose-6-phosphate transaminase (isomerizing): glmS (BBta_4166).
- L-Glutamine => 5-Phosphoribosylamine. 5-Phosphoribosylamine + Diphosphate + L-Glutamate <=> L-Glutamine + 5-Phospho-alpha-D-ribose 1-diphosphate + H2O (R01072, EC 2.4.2.14). Catalysed by amidophosphoribosyltransferase: purF (BBta_3787).
- (S)-1-Pyrroline-5-carboxylate <=> L-Glutamate. (S)-1-Pyrroline-5-carboxylate + NAD+ + 2 H2O <=> L-Glutamate + NADH + H+ (R00707, EC 1.2.1.88). Catalysed by RHH-type transcriptional regulator, proline utilization regulon repressor / proline dehydrogenase / delta 1-pyrroline-5-carboxylate dehydrogenase: putA (BBta_6002).
- (S)-1-Pyrroline-5-carboxylate <=> L-Glutamate. (S)-1-Pyrroline-5-carboxylate + NADP+ + 2 H2O <=> L-Glutamate + NADPH + H+ (R00708, EC 1.2.1.88). Catalysed by RHH-type transcriptional regulator, proline utilization regulon repressor / proline dehydrogenase / delta 1-pyrroline-5-carboxylate dehydrogenase: putA.
- L-Alanine => Pyruvate. L-Alanine + Glyoxylate <=> Pyruvate + Glycine (R00369, EC 2.6.1.44). Catalysed by alanine-glyoxylate transaminase / serine-glyoxylate transaminase / serine-pyruvate transaminase: BBta_5729, BBta_0544, BBta_5728.
- L-Aspartate <=> Oxaloacetate. L-Aspartate + 2-Oxoglutarate <=> Oxaloacetate + L-Glutamate (R00355, EC 2.6.1.1). Catalysed by aspartate aminotransferase: aatB (BBta_1248), aatA (BBta_1801).
- L-Aspartate => Oxaloacetate. L-Aspartate + H2O + Oxygen <=> Oxaloacetate + Ammonia + Hydrogen peroxide (R00357, EC 1.4.3.16). Catalysed by L-aspartate oxidase: nadB (BBta_4756), nadB (BBta_2362).
- L-Aspartate <=> D-Aspartate (R00491, EC 5.1.1.13). Catalysed by aspartate racemase: BBta_4741.
- L-Aspartate <=> L-Asparagine. ATP + L-Aspartate + L-Glutamine + H2O <=> AMP + Diphosphate + L-Asparagine + L-Glutamate (R00578, EC 6.3.5.4). Catalysed by asparagine synthase (glutamine-hydrolysing): BBta_7206, BBta_5624, BBta_3705.
- L-Aspartate => N6-(1,2-Dicarboxyethyl)-AMP. GTP + IMP + L-Aspartate <=> GDP + Orthophosphate + N6-(1,2-Dicarboxyethyl)-AMP (R01135, EC 6.3.4.4). Catalysed by adenylosuccinate synthase: purA (BBta_1850).
- N6-(1,2-Dicarboxyethyl)-AMP => Fumarate. N6-(1,2-Dicarboxyethyl)-AMP <=> Fumarate + AMP (R01083, EC 4.3.2.2). Catalysed by adenylosuccinate lyase: purB (BBta_5353).
- L-Aspartate => N-Carbamoyl-L-aspartate. Carbamoyl phosphate + L-Aspartate <=> Orthophosphate + N-Carbamoyl-L-aspartate (R01397, EC 2.1.3.2). Catalysed by aspartate carbamoyltransferase catalytic subunit: pyrB (BBta_4725).
- L-Aspartate => N-(L-Arginino)succinate. ATP + L-Citrulline + L-Aspartate <=> AMP + Diphosphate + N-(L-Arginino)succinate (R01954, EC 6.3.4.5). Catalysed by argininosuccinate synthase: argG (BBta_0238).
- N-(L-Arginino)succinate => Fumarate. N-(L-Arginino)succinate <=> Fumarate + L-Arginine (R01086, EC 4.3.2.1). Catalysed by argininosuccinate lyase: argH (BBta_1145).
